# ENSRNOG00000070979
Organism: Rattus norvegicus (translated from human by orthology)
Identifier: M0R903

Regulation collected from pathway and interaction resources:
1. Foxp3 regulates transcription of ENSRNOG00000070979 [HTRIdb; PMID 20554955]